Nucleotide salvage pathway in Staphylococcus aureus subsp aureus MSHR1132
Subsystem of AGORA2 Staphylococcus aureus subsp aureus MSHR1132, a genome-scale metabolic model of Staphylococcus aureus subsp aureus MSHR1132, version 2.01. It holds 4 reactions and 4 genes.

- Adenine + 5-Phospho-alpha-D-ribose 1-diphosphate => AMP + Diphosphate in the cytosol. Adenine Phosphoribosyltransferase (EC 2.4.2.7, 2.4.2.8), encoded by SAMSHR1132_RS07695.
- Guanine + 5-Phospho-alpha-D-ribose 1-diphosphate => GMP + Diphosphate in the cytosol. Guanine Phosphoribosyltransferase (EC 2.4.2.22, 2.4.2.7, 2.4.2.8), encoded by hpt [SAMSHR1132_RS02375].
- Hypoxanthine + 5-Phospho-alpha-D-ribose 1-diphosphate => IMP + Diphosphate in the cytosol. Hypoxanthine Phosphoribosyltransferase (Hypoxanthine) (EC 2.4.2.8), encoded by hpt [SAMSHR1132_RS02375].
- 5-Phospho-alpha-D-ribose 1-diphosphate + uracil => Diphosphate + UMP in the cytosol. uracil phosphoribosyltransferase (EC 2.4.2.9), encoded by (upp [SAMSHR1132_RS10300] or pyrR [SAMSHR1132_RS05445]) and pyrR [SAMSHR1132_RS05445].

Genes: SAMSHR1132_RS07695, hpt, upp, pyrR